Organism: Sphingobium vermicomposti. Proteins placed by automatic annotation (unreviewed entries).

Member: ribonucleoside-diphosphate reductase (EC 1.17.4.1). Genes: FHS54_002502 (A0A846M7S9), FHS54_002500 (A0A846M9R9)
  a 2'-deoxyribonucleoside 5'-diphosphate + [thioredoxin]-disulfide + H2O = a ribonucleoside 5'-diphosphate + [thioredoxin]-dithiol [RHEA:23252]

Pathway: DNA replication (genetic information processing) in Sphingobium vermicomposti.
